Path2Models BMID000000142248: Benzoxazinoid biosynthesis
Organism: Dehalobacter sp. DCA
1 reaction and 1 gene.
The model assigns no subsystems; reactions are grouped by the KEGG pathway of their KEGG reaction, so a group may be only a fragment of its pathway. Arrows are two-way because the pipeline did not curate directions.

1. (1S,2R)-1-C-(indol-3-yl)glycerol 3-phosphate D-glyceraldehyde-3-phosphate-lyase (MNXR5141_i), EC 4.1.2.8, 4.2.1.20
   indole + D-glyceraldehyde 3-phosphate <=> (1S,2R)-1-C-(indol-3-yl)glycerol 3-phosphate(2-)  (intracellular)
   Genes: DHBDCA_p526